Sulfur relay system - Thermodesulfobacterium geofontis
KEGG pathway top04122
Organism: Thermodesulfobacterium geofontis (Prokaryotes > Bacteria > Thermodesulfobacteriota > Thermodesulfobacterium)
The steps and any description are KEGG's general ones. This genome's genes are matched to them by orthology.
Class: Genetic Information Processing > Folding, sorting and degradation

Ubiquitin and ubiquitin-like proteins (Ubls) are signalling messengers that control many cellular functions, such as cell proliferation, apoptosis, and DNA repair. It is suggested that Ub-protein modification evolved from prokaryotic sulfurtransfer systems. Molybdenum cofactor (Moco) and thiamin are sulfur-containing cofactors whose biosynthesis includes a key sulfur transfer step that uses unique sulfur carrier proteins, MoaD and ThiS. Ubiquitin, MoaD, and ThiS are all structurally related proteins whose C-termini are activated through adenylation by homologous E1-like enzymes. s2T biosynthesis may share similar chemistry with Moco and thiamin synthesis. In Saccharomyces cerevisiae, Urm1 and Uba4 function as part of a ubl protein conjugation system, though they have sequence homology to bacterial sulfur-transfer enzymes and the ability to function in sulfur transfer.

Interactions and regulation (reference wiring, genes placed by orthology):
* TOPB45_0236 [iscS] activates TOPB45_1240 [tusA].

Genes:
* TOPB45_0236: Cysteine desulfurase [K04487; EC 2.8.1.7]
* TOPB45_1240: SirA-like domain-containing protein [K04085; EC 2.8.1.-]
* TOPB45_0929: tRNA methyl transferase [K00566; EC 2.8.1.13]
* TOPB45_1516: tRNA-specific 2-thiouridylase mnmA [K00566; EC 2.8.1.13]
* TOPB45_0520: molybdopterin biosynthesis MoaE protein [K03635; EC 2.8.1.12]
* TOPB45_1188: molybdenum cofactor biosynthesis protein A [K03639; EC 4.1.99.22]
* TOPB45_0040: molybdenum cofactor biosynthesis protein C [K03637; EC 4.6.1.17]
* TOPB45_1444: molybdenum cofactor synthesis domain protein [K03831; EC 2.7.7.75]
